Shroom4
Organism: Rattus norvegicus (translated from human by orthology)
Evidence: text mining, prediction, high-throughput screens or automatic expansion of pathway diagrams; not curated as such by hand
Identifier: F1LVL5

Text-mined or predicted regulation:
1. Transcription factors without a cited paper, each regulates transcription of Shroom4: A0A8I5ZMQ8, Egr1, Foxa1, Hnf4a, Prdm14, Tfap2c, Tp53 [PAZAR, DoRothEA confidence D]; A6ILF7, Eomes [ReMap, DoRothEA confidence D]; Gata2 [ARACNe-GTEx, PAZAR, DoRothEA confidence D]